Organism: Oleiagrimonas citrea. Proteins placed by automatic annotation (unreviewed entries).

Sub-pathway: L-tryptophan from chorismate
Step 1 of 5: anthranilate synthase (EC 4.1.3.27). Genes: trpE (HF690_10270, A0A846ZNE1)
  chorismate + L-glutamine = anthranilate + pyruvate + L-glutamate + H(+) [RHEA:21732]
Step 2 of 5: anthranilate phosphoribosyltransferase (EC 2.4.2.18). Genes: trpD (HF690_10320, A0A846ZNF4)
  N-(5-phospho-beta-D-ribosyl)anthranilate + diphosphate = 5-phospho-alpha-D-ribose 1-diphosphate + anthranilate [RHEA:11768]
Step 3 of 5: phosphoribosylanthranilate isomerase (EC 5.3.1.24). Genes: trpF (HF690_07695, A0A846ZN19)
  N-(5-phospho-beta-D-ribosyl)anthranilate = 1-(2-carboxyphenylamino)-1-deoxy-D-ribulose 5-phosphate [RHEA:21540]
Step 4 of 5: indole-3-glycerol-phosphate synthase (EC 4.1.1.48). Genes: trpC (HF690_10325, A0A846ZPG7)
  1-(2-carboxyphenylamino)-1-deoxy-D-ribulose 5-phosphate + H(+) = (1S,2R)-1-C-(indol-3-yl)glycerol 3-phosphate + CO2 + H2O [RHEA:23476]
Step 5 of 5: tryptophan synthase (EC 4.2.1.20). Genes: trpA (HF690_07715, A0A846ZKK9), trpB (HF690_07710, A0A846ZKZ4)
  (1S,2R)-1-C-(indol-3-yl)glycerol 3-phosphate + L-serine = D-glyceraldehyde 3-phosphate + L-tryptophan + H2O [RHEA:10532]

Pathway: L-tryptophan biosynthesis (amino-acid biosynthesis) in Oleiagrimonas citrea.
